MapMan bin: Nucleotide metabolism > purines > GMP biosynthesis > GMP synthetase (GMPS)
Species: Arabidopsis thaliana
Database: MapMan bin assignment (PLAZA 5.0)
Identifier: 6.1.2.3
Parent bin: Nucleotide metabolism > purines > GMP biosynthesis

Genes assigned to this bin (1):
- AT1G63660 (GMP synthase (glutamine-hydrolyzing), putative / glutamine amidotransferase)
